Organism: Streptomyces populi. Proteins placed by automatic annotation (unreviewed entries).

Sub-pathway: 2-dehydro-3-deoxy-D-gluconate from pectin
Step 1 of 5: pectinesterase (EC 3.1.1.11). Genes: CW362_11990 (A0A2I0SSB8)
  [(1->4)-alpha-D-galacturonosyl methyl ester](n) + n H2O = [(1->4)-alpha-D-galacturonosyl](n) + n methanol + n H(+) [RHEA:22380]

Pathway: pectin degradation (glycan metabolism) in Streptomyces populi.
